EMBL GEMs Geobacillus icigianus G1w1, a genome-scale metabolic model of Geobacillus icigianus G1w1: subsystems with one or two reactions
The model file names no subsystems; reactions are grouped by the subsystem or pathway that their identifiers have in BiGG, VMH, KEGG or MetaCyc, so a group may be only a fragment of its pathway.

1. 2 succinyl 6 hydroxy 2 4 cyclohexadiene 1 carboxylate synthase, EC 2.2.1.9, 2.5.1.64, 4.1.1.71
   2-Oxoglutarate + H+ + Isochorismate → 2-Succinyl-6-hydroxy-2,4-cyclohexadiene-1-carboxylate + CO2 + Pyruvate  (cytosol)
   Genes: WP_033018314.1
Subsystem: Ubiquinone and other terpenoid-quinone biosynthesis

1. 3-oxoadipyl-CoA thiolase, EC 2.3.1.174
   CoA + 3-Oxoadipyl-CoA → Acetyl-CoA + Succinyl-CoA  (cytosol)
   Genes: WP_033021339.1 or WP_033023463.1
Subsystem: Benzoate degradation

1. 4-Aminobutyraldehyde:NAD+ oxidoreductase, EC 1.2.1.3
   4-Aminobutanal + H2O + NADP+ → 4-Aminobutanoate + 2 H+ + NADPH  (cytosol)
   Genes: WP_033018386.1
Subsystem: Urea cycle and metabolism of amino groups

1. [acyl-carrier-protein] phosphodiesterase, EC 3.1.4.14
   Acyl carrier protein + H2O → Apoprotein + H+ + Pantetheine 4'-phosphate  (cytosol)
   Genes: WP_033021596.1
Subsystem: Vitamins & Cofactor Biosynthesis

1. Acetyl-CoA synthase (propionate), EC 6.2.1.17
   ATP + CoA + Propionate (n-C3:0) → AMP + Propanoyl-CoA + Diphosphate  (cytosol)
   Genes: WP_033021953.1 or WP_081917075.1
2. Propionyl-CoA carboxylase, EC 6.4.1.3
   ATP + Bicarbonate + Propanoyl-CoA → ADP + H+ + (S)-Methylmalonyl-CoA + Phosphate  (cytosol)
   Genes: WP_033019914.1 or WP_033023574.1 or (WP_031409738.1 and WP_033023574.1)
Subsystem: Propanoate metabolism

1. Acetoin dehydrogenase
   CoA + NAD+ + R Acetoin → Acetaldehyde + Acetyl-CoA + H+ + NADH  (cytosol)
   Genes: WP_033021955.1 and WP_033021957.1 and WP_033021959.1
Subsystem: Alternate Carbon, Butanediol Metabolism

1. Acylphosphatase (2), EC 3.6.1.7
   Acetyl phosphate + H2O → Acetate + H+ + Phosphate  (cytosol)
   Genes: WP_033020594.1
Subsystem: Pyruvate Met

1. Phosphoribosylaminoimidazole carboxylase  ATP dependent
   5-amino-1-(5-phospho-D-ribosyl)imidazole + ATP + CO2 + H2O → 5-amino-1-(5-phospho-D-ribosyl)imidazole-4-carboxylate + ADP + 2 H+ + Phosphate  (cytosol)
   Genes: WP_033018444.1 and WP_081917001.1
Subsystem: Purine metabolism (De novo)

1. D-alanine transaminase, EC 2.6.1.21
   2-Oxoglutarate + D-Alanine ⇌ D-Glutamate + Pyruvate  (cytosol)
   Genes: WP_033019648.1
Subsystem: Stickland Reaction

1. Peroxidase (multiple substrates), EC 1.11.1.7
   Hydrogen peroxide + Methanol → Formaldehyde + 2 H2O  (cytosol)
   Genes: WP_033021860.1
2. Aldehyde dehydrogenase  formaldehyde  NAD, EC 1.2.1.46
   Formaldehyde + H2O + NAD+ → Formate + 2 H+ + NADH  (cytosol)
   Genes: WP_033023468.1
Subsystem: Redox Metabolism

1. B alanine pyruvate aminotransferase, EC 2.6.1.18
   Beta-Alanine + Pyruvate ⇌ L-Alanine + Malonate semialdehyde  (cytosol)
Subsystem: beta-Alanine metabolism

1. Betaine-aldehyde dehydrogenase, EC 1.2.1.8
   Betaine aldehyde + H2O + NAD+ → Glycine betaine + 2 H+ + NADH  (cytosol)
   Genes: WP_033019096.1
2. Glycine-cleavage complex, EC 1.4.4.2
   Glycine + H+ + Lipoylprotein → CO2 + S Aminomethyldihydrolipoylprotein  (cytosol)
   Genes: WP_033019003.1 and WP_033019019.1
Subsystem: Glycine, serine and threonine metabolism

1. Betaine-aldehyde dehydrogenase, EC 1.2.1.8
   Betaine aldehyde + H2O + NADP+ → Glycine betaine + 2 H+ + NADPH  (cytosol)
   Genes: WP_033019096.1
Subsystem: Alternate Carbon and Nitrogen source, Amines and Polyamines Metabolism

1. Beta-glucoside kinase
   ATP + H2O + Cellobiose → ADP + D-Glucose 6-phosphate + D-Glucose + H+  (cytosol)
   Genes: WP_033023662.1
2. Alpha glucosidase, EC 3.2.1.20
   H2O + Maltose → 2 D-Glucose  (cytosol)
   Genes: WP_033018675.1
Subsystem: Starch and sucrose metabolism

1. Benzaldehyde dehydrogenase, EC 1.2.1.29
   H2O + NAD+ + Benzaldehyde → 2 H+ + NADH + Benzoate  (cytosol)
   Genes: WP_033019089.1
2. VNDH 2, EC 1.2.1.64
   H2O + NAD+ + 4-Hydroxybenzaldehyde → 4-Hydroxybenzoate + 2 H+ + NADH  (cytosol)
   Genes: WP_033019089.1
Subsystem: Aromatic Compound degradation

1. Catechol 2 3 dioxygenase, EC 1.13.11.2
   O2 + Catechol → 2-Hydroxymuconate semialdehyde  (cytosol)
   Genes: WP_033020445.1
2. 2 hydroxymuconic semi aldehyde, EC 3.7.1.9
   H2O + 2-Hydroxymuconate semialdehyde → Formate + 2 H+ + 2-Oxopent-4-enoate  (cytosol)
Subsystem: Aromatic Compounds Degradation, Toluene Pathway

1. Celluase
   2 H2O + Cellulose (n=6 repeating units) → 3 Cellobiose  (cytosol)
Subsystem: Cellulose Metabolism

1. Choline dehydrogenase, EC 1.1.1.1
   Choline + NAD+ → Betaine aldehyde + H+ + NADH  (cytosol)
   Genes: WP_033019079.1
2. D amino acid oxidase, EC 1.4.3.3
   D-Alanine + H2O + O2 → Hydrogen peroxide + Ammonium + Pyruvate  (cytosol)
   Genes: WP_033018663.1
Subsystem: Other Amino Acid Metabolism

1. Choline dehydrogenase  FAD dependent, EC 1.1.99.1
   Choline + FAD → Betaine aldehyde + FADH2  (cytosol)
   Genes: WP_033019079.1
Subsystem: Other function

1. Dihydroneopterin aldolase
   Dihydroneopterin → Glycolaldehyde + 2 Amino 4 hydroxy 6 hydroxymethyl 7 8 dihydropteridine  (cytosol)
   Genes: WP_081917062.1
Subsystem: Folate biosynthesis

1. GTP cyclohydrolase II
   GTP + 3 H2O → Formate + 2 H+ + Diphosphate + 2 5 Diamino 6 hydroxy 4 5 phosphoribosylamino pyrimidine  (cytosol)
   Genes: WP_033023505.1
2. Diaminohydroxyphosphoribosylaminopyrimidine deaminase
   H+ + H2O + 2 5 Diamino 6 hydroxy 4 5 phosphoribosylamino pyrimidine → 5-Amino-6-(5'-phosphoribosylamino)uracil + Ammonium  (cytosol)
   Genes: WP_081917083.1
Subsystem: Riboflavin metabolism

1. FAS200
   3 H+ + Malonyl-CoA + 2 NADPH + Octadecanoate (n-C18:0) → CO2 + CoA + H2O + 2 NADP+ + Arachidic acid  (cytosol)
2. PLCD
   H2O + Phosphatidyl 1D myo inositol → 1,2-Diacyl-sn-glycerol (dihexadecanoyl, n-C16:0) + H+ + 1D-myo-Inositol 1-phosphate  (cytosol)
Subsystem: Fatty Acid Metabolism

1. Fatty acid biosynthesis (n-C20:0)
   3 H+ + Malonyl-[acyl-carrier protein] + 2 NADPH + Octadecanoyl-ACP (n-C18:0ACP) → Acyl carrier protein + CO2 + H2O + 2 NADP+ + Eicosanoyl-ACP (n-C20:0)  (cytosol)
Subsystem: Fatty acid synthesis

1. D Fructose 1 phosphate D glyceraldehyde 3 phosphate lyase, EC 4.1.2.13
   D-Fructose 1-phosphate ⇌ Dihydroxyacetone phosphate + D-Glyceraldehyde  (cytosol)
   Genes: WP_033021920.1
2. Mannose 1 phosphate guanylyltransferase, EC 2.7.7.13
   GTP + H+ + D-Mannose 1-phosphate → GDP-D-mannose + Diphosphate  (cytosol)
   Genes: WP_033018113.1
Subsystem: Fructose and mannose metabolism

1. Formate dehydrogenase, EC 1.2.1.2
   Formate + NAD+ → CO2 + NADH  (cytosol)
   Genes: WP_033018879.1 and WP_033018881.1
Subsystem: Methane metabolism

1. FRDO, EC 1.18.1.2
   NADP+ + Reduced ferredoxin ⇌ H+ + NADPH + Oxidized ferredoxin  (cytosol)
Subsystem: Respiratory chain

1. Glycine cleavage complex, EC 2.1.2.10
   5,6,7,8-Tetrahydrofolate + S Aminomethyldihydrolipoylprotein → 5,10-Methylenetetrahydrofolate + Ammonium + Dihydrolipolprotein  (cytosol)
   Genes: WP_033019002.1 or (WP_033018554.1 and WP_033019002.1)
Subsystem: One carbon pool by folate

1. Glutathione peridoxase, EC 1.11.1.9
   2 Reduced glutathione + Hydrogen peroxide → Oxidized glutathione + 2 H2O  (cytosol)
   Genes: WP_033020781.1
Subsystem: Glutathione metabolism

1. 3-hydroxycinnamic acid transport via proton symport, reversible
   3-hydroxycinnamic acid [extracellular space] + H+ [extracellular space] ⇌ 3-hydroxycinnamic acid [cytosol] + H+ [cytosol]
   Genes: WP_033019798.1
2. 3-(3-hydroxyphenyl)propionate transport via proton symport, reversible
   3-(3-hydroxy-phenyl)propionate [extracellular space] + H+ [extracellular space] ⇌ 3-(3-hydroxy-phenyl)propionate [cytosol] + H+ [cytosol]
   Genes: WP_033019798.1
Subsystem: Putative Transporters

1. 2-hydroxyhepta-2,4-diene-1,7-dioate isomerase
   2-Hydroxyhepta-2-4-dienedioate ⇌ 2-Oxohept-3-ene-1,7-dioate  (cytosol)
   Genes: WP_033019690.1 or WP_033020441.1
2. 2-oxo-hept-3-ene-1,7-dioate hydratase, EC 4.2.1.-
   H2O + 2-Oxohept-3-ene-1,7-dioate → 2,4-Dihydroxyhept-2-enedioate  (cytosol)
Subsystem: Tyrosine metabolism

1. Hydroxymethylglutaryl-CoA lyase, EC 4.1.3.4
   Hydroxymethylglutaryl CoA → Acetoacetate + Acetyl-CoA  (cytosol)
   Genes: WP_033019917.1
Subsystem: Terpenoid backbone biosynthesis

1. Ferredoxin NADPH linked hydrogenase
   2 H2 + NADP+ + Ferredoxin (oxidized form 4:2) ⇌ 3 H+ + NADPH + Ferredoxin (reduced form 4:2)  (cytosol)
Subsystem: Energy Metabolism

1. Inositol 2-dehydrogenase, EC 1.1.1.18
   Myo-Inositol + NAD+ → H+ + NADH + 2-Inosose  (cytosol)
   Genes: WP_033022538.1
Subsystem: Central Metabolism

1. Methylmalonate-semialdehyde dehydrogenase (propanol), EC 1.2.1.87
   CoA + NAD+ + Propanal ⇌ H+ + NADH + Propanoyl-CoA  (cytosol)
   Genes: WP_033019129.1
Subsystem: 1 2 Propanediol Catabolism

1. Methylmalonate-semialdehyde dehydrogenase (malonic semialdehyde), EC 1.2.1.27
   CoA + Malonate semialdehyde + NAD+ → Acetyl-CoA + CO2 + NADH  (cytosol)
   Genes: WP_033019129.1
Subsystem: Inositol Metabolism

1. NAPRTase, EC 2.4.2.11
   H+ + Nicotinate + 5-Phospho-alpha-D-ribose 1-diphosphate → Nicotinate D-ribonucleotide + Diphosphate  (cytosol)
   Genes: WP_033020748.1
Subsystem: Nicotinate and nicotinamide metabolism

1. Nucleoside diphosphate kinase  ATPIDP, EC 2.7.4.6
   ATP + IDP → ADP + ITP  (cytosol)
   Genes: WP_033021210.1
Subsystem: Purine metabolism

1. Ammomnium proton dissociation
   H+ + Ammonia ⇌ Ammonium  (cytosol)
   Genes: none (spontaneous)
Subsystem: Other

1. Nucleoside-triphosphatase (ATP), EC 3.6.4.9
   ATP + H2O → ADP + H+ + Phosphate  (cytosol)
   Genes: WP_033018917.1 or WP_033022351.1 or WP_033022911.1
2. ATP maintenance requirement, EC 3.6.1.15, 3.6.1.3, 3.6.1.5
   ATP + H2O → ADP + H+ + Phosphate  (cytosol)
   Genes: none (spontaneous)
Subsystem: Biomass and maintenance functions

1. Pyruvate dehydrogenase (lipoamide), EC 1.2.4.1
   H+ + Pyruvate + Lipoamide → CO2 + S-Acetyldihydrolipoamide  (cytosol)
2. Pyruvate dehydrogenase (dihydrolipoamide) reversible, EC 2.3.1.12
   CoA + S-Acetyldihydrolipoamide ⇌ Acetyl-CoA + Dihydrolipoamide  (cytosol)
Subsystem: Gluconeogenesis

1. Phosphopantothenate-cysteine ligase, EC 6.3.2.5
   D-4'-Phosphopantothenate + CTP + L-Cysteine → N-((R)-4-Phosphopantothenoyl)-L-cysteine + CDP + H+ + Phosphate  (cytosol)
   Genes: WP_033017963.1 or WP_081917022.1
Subsystem: Vitamins and Cofactor Biosynthesis

1. Raffinose hydrolyzing enzyme, EC 3.2.1.26
   H2O + Raffinose → D-Fructose + Melibiose  (cytosol)
   Genes: WP_033021121.1
Subsystem: Raffinose Metabolism

1. Sulfate adenylyltransferase, EC 2.7.7.4
   ATP + H+ + Sulfate → Adenosine 5'-phosphosulfate + Diphosphate  (cytosol)
   Genes: WP_033020588.1
Subsystem: Nucleotides

1. Sucrose phosphate synthase, EC 2.4.1.14
   D-Fructose 6-phosphate + UDPglucose → H+ + Sucrose 6-phosphate + UDP  (cytosol)
   Genes: WP_051985119.1
Subsystem: Glycogen and sucrose metabolism

1. Succinyl-coA reductase (NADPH), EC 1.2.1.76
   H+ + NADPH + Succinyl-CoA ⇌ CoA + NADP+ + Succinic semialdehyde  (cytosol)
   Genes: WP_033019089.1
Subsystem: Oxidoreduction of electron transfer metabolites

1. Succinate transport via ABC system
   ATP [cytosol] + H2O [cytosol] + Succinate [extracellular space] → ADP [cytosol] + H+ [cytosol] + Phosphate [cytosol] + Succinate [cytosol]
   Genes: WP_033018769.1
Subsystem: SUCC transport

1. Hydrogen peroxide reductase (thioredoxin), EC 1.11.1.16
   Hydrogen peroxide + Reduced thioredoxin → 2 H2O + Oxidized thioredoxin  (cytosol)
   Genes: (WP_033018069.1 and WP_033018803.1) or (WP_033018900.1 and WP_033020343.1)
Subsystem: Cofactor and Prosthetic Group Metabolism

1. L-threonine transport via ABC system
   ATP [cytosol] + H2O [cytosol] + L-Threonine [extracellular space] → ADP [cytosol] + H+ [cytosol] + Phosphate [cytosol] + L-Threonine [cytosol]
   Genes: WP_033018759.1 and WP_033018760.1 and WP_033018761.1 and WP_033018762.1 and WP_033018763.1
Subsystem: ATP-driven transport

1. Thiaminase, EC 3.5.99.2
   H2O + Thiamin → 4-Amino-5-hydroxymethyl-2-methylpyrimidine + 4-Methyl-5-(2-hydroxyethyl)-thiazole + H+  (cytosol)
   Genes: WP_033018670.1
Subsystem: Thiamine metabolism

1. UDP-N-acetyl-D-glucosamine 2-epimerase (Hydrolysis), EC 5.1.3.7
   H2O + UDP-N-acetyl-D-glucosamine → N-Acetyl-D-mannosamine + H+ + UDP  (cytosol)
   Genes: WP_033022532.1
Subsystem: Aminosugar metabolism

1. Urease, EC 3.5.1.5
   2 H+ + H2O + Urea → CO2 + 2 Ammonium  (cytosol)
Subsystem: UREA CYCLE